Folate biosynthesis in Candidatus Promineifilum breve Cfx-K

Genome GCF_900066015.1 (Chloroflexota); 6 of 9 orthologous groups present.

- FolE, GTP cyclohydrolase I (COG0302; EC 3.5.4.16): CFX0092_RS19045 (WP_197699974.1, 200 aa)
  GTP + H2O = 7,8-dihydroneopterin 3'-triphosphate + formate + H(+)
- FolB, Dihydroneopterin aldolase (COG1539; EC 4.1.2.25): CFX0092_RS15965 (WP_095044501.1, 121 aa)
  7,8-dihydroneopterin = 6-hydroxymethyl-7,8-dihydropterin + glycolaldehyde
- FolK, 7,8-dihydro-6-hydroxymethylpterin-pyrophosphokinase (COG0801; EC 2.7.6.3): CFX0092_RS01925 (WP_157912832.1, 168 aa), CFX0092_RS15970 (WP_095044502.1, 182 aa)
  6-hydroxymethyl-7,8-dihydropterin + ATP = (7,8-dihydropterin-6-yl)methyl diphosphate + AMP + H(+)
- FolP, Dihydropteroate synthase (COG0294; EC 2.5.1.15): CFX0092_RS01920 (WP_095041912.1, 283 aa)
  (7,8-dihydropterin-6-yl)methyl diphosphate + 4-aminobenzoate = 7,8-dihydropteroate + diphosphate
- FolC, Folylpolyglutamate synthase/Dihydrofolate synthase (COG0285; EC 6.3.2.12;EC 6.3.2.17): CFX0092_RS16425 (WP_095044587.1, 458 aa)
  7,8-dihydropteroate + L-glutamate + ATP = 7,8-dihydrofolate + ADP + phosphate + H(+); (6S)-5,6,7,8-tetrahydrofolyl-(gamma-L-Glu)(n) + L-glutamate + ATP = (6S)-5,6,7,8-tetrahydrofolyl-(gamma-L-Glu)(n+1) + ADP + phosphate + H(+)
- FolA, Dihydrofolate reductase (COG0262; EC 1.5.1.3): CFX0092_RS16905 (WP_095044673.1, 170 aa), CFX0092_RS21225 (WP_095045653.1, 188 aa)
  (6S)-5,6,7,8-tetrahydrofolate + NADP(+) = 7,8-dihydrofolate + NADPH + H(+)
Not found in this genome: FolE2 (COG1469), NIF3 (COG0327), PhoA (COG1785)
